A KEGG organism pathway
Organism: Clostridium tagluense (Prokaryotes > Bacteria > Clostridia > Clostridium)
Derived from the reference map by orthology, which does not show that the pathway is active here.

[Reactions]
- D-Ribose 5-phosphate + D-Glyceraldehyde 3-phosphate + L-Glutamine => Pyridoxal phosphate. D-Ribose 5-phosphate + D-Glyceraldehyde 3-phosphate + L-Glutamine <=> Pyridoxal phosphate + L-Glutamate + 3 H2O + Orthophosphate (R10089, EC 4.3.3.6). Catalysed by pyridoxal 5'-phosphate synthase pdxS subunit: pdxS (LL095_10295); pyridoxal 5'-phosphate synthase pdxT subunit: pdxT (LL095_10300).
- O-Phospho-4-hydroxy-L-threonine => 4-Hydroxy-L-threonine. O-Phospho-4-hydroxy-L-threonine + H2O <=> 4-Hydroxy-L-threonine + Orthophosphate (R05086, EC 4.2.3.1). Catalysed by threonine synthase: LL095_04225, thrC (LL095_07950).

This pathway is Vitamin B6 metabolism - Clostridium tagluense.
KEGG pathway ctag00750
Class: Metabolism > Metabolism of cofactors and vitamins

[Modules complete in this genome]
- Pyridoxal phosphate biosynthesis, R5P + glyceraldehyde-3P + glutamine => pyridoxal-P (M00916)
